L-arabinan degradation in Aspergillus candidus

Class: Glycan metabolism. Proteins placed by automatic annotation (unreviewed entries).

Other members. Genes: BDW47DRAFT_133571 (A0A2I2F3K7), BDW47DRAFT_128307 (A0A2I2F3L8), BDW47DRAFT_132152 (A0A2I2F929), BDW47DRAFT_5206 (A0A2I2FHD2), BDW47DRAFT_101711 (A0A2I2FI25), BDW47DRAFT_100899 (A0A2I2FJL2), BDW47DRAFT_100443 (A0A2I2FK96)
